Organism: Oryza sativa Indica Group

Inferred computationally, by protein orthology, from the curated rice pathway; names of forms and residue numbers follow that pathway's proteins.

Steps (the source gives no order; links and order are inferred where one step's product is used by another):

Step 1. peptidyl-prolyl cis/trans isomerization of OsIAA11
Reaction: BGIOSGA010196 → BGIOSGA010196
Compartment: nucleoplasm
Enzyme or catalyst: CYP2:IAA11, peptidyl-prolyl cis-trans isomerase activity (EC 5.2.1.8)
Where:
  CYP2:IAA11 = complex of BGIOSGA007410, BGIOSGA010196
Next: step 3, step 2

Step 2. Interaction of CYP2 with IAA11
Reaction: BGIOSGA007410 + BGIOSGA010196 → CYP2:IAA11
Compartment: nucleoplasm
Next: step 1

Step 3. Interaction of cis-trans OsIAA11 conformer with the TIR1
Reaction: IAA + BGIOSGA010196 + BGIOSGA018793 → TIR1:IAA:cis-trans OsIAA11
Compartment: nucleoplasm
Where:
  IAA = indole-3-acetic acid
  TIR1:IAA:cis-trans OsIAA11 = complex of BGIOSGA018793, BGIOSGA010196, IAA
Next: step 4

Step 4. Ubiquitination and degradation of cis-trans OsIAA11 conformer
Inputs: TIR1:IAA:cis-trans OsIAA11
Compartment: nucleoplasm

Step 5. Interaction of CYP2 with IAA13
Reaction: BGIOSGA007410 + IAA13 → CYP2:IAA13
Compartment: nucleoplasm
Where:
  CYP2:IAA13 = complex of BGIOSGA007410, IAA13

Genes (4): BGIOSGA007410, BGIOSGA010196, BGIOSGA018793, IAA13

Pathway: Lateral root initiation
Plant Reactome R-OSI-9030557; GO: lateral root development (GO:0048527)

Part of: Lateral root development